DUMP biosynthesis in Streptomyces glaucescens

Class: Pyrimidine metabolism. Proteins placed by automatic annotation (unreviewed entries).

Sub-pathway: dUMP from dCTP
Step 1 of 1: dCTP deaminase (dUMP-forming) (EC 3.5.4.30). Genes: dcd (SGLAU_18005, A0A089X8M8)
  dCTP + 2 H2O = dUMP + NH4(+) + diphosphate [RHEA:19205]

Sub-pathway: dUMP from dCTP (dUTP route)
Step 2 of 2: dUTP diphosphatase (EC 3.6.1.23). Genes: dut (SGLAU_25275, A0A089XAL3)
  dUTP + H2O = dUMP + diphosphate + H(+) [RHEA:10248]
